A KEGG organism pathway
Organism: Campylobacter vulpis (Prokaryotes > Bacteria > Campylobacterota > Campylobacter)
The steps and any description are KEGG's general ones. This genome's genes are matched to them by orthology.
Only part of this genome's gene assignments is listed here.

Genes
- mraY (CVULP_0608): phospho-N-acetylmuramoyl-pentapeptide-transferase [K01000; EC 2.7.8.13]
- alr (CVULP_0643): alanine racemase [K01775; EC 5.1.1.1]
- ddlA (CVULP_1202): D-alanine-D-alanine ligase [K01921; EC 6.3.2.4]
- murF (CVULP_1205): UDP-N-acetylmuramoyl-tripeptide--D-alanyl-D-alanine ligase [K01929; EC 6.3.2.10]
- murG (CVULP_1184): UDP-N-acetylglucosamine--N-acetylmuramyl-(pentapeptide) pyrophosphoryl-undecaprenol N-acetylglucosamine transferase [K02563; EC 2.4.1.227]

This pathway is Vancomycin resistance - Campylobacter vulpis.
KEGG pathway cvu01502
Class: Human Diseases > Drug resistance: antimicrobial
